GPS1
Organism: Homo sapiens
Evidence: text mining, prediction, high-throughput screens or automatic expansion of pathway diagrams; not curated as such by hand
Identifier: Q13098
Protein name: COP9 signalosome complex subunit 1

Text-mined or predicted regulation:
1. CEBPB (CCAAT/enhancer-binding protein beta) induces transcription of GPS1 [ExTRI; PMID 8537397]
2. Transcription factors without a cited paper, each regulates transcription of GPS1: E2F4 [ARACNe-GTEx, PAZAR, DoRothEA confidence D]; HNF4A [PAZAR, DoRothEA confidence D]